# Araha.29531s0001 targets (part 3 of 3)

Organism: Arabidopsis halleri
Source: PlantRegMap
Method: promoter scan with the factor's binding motif, no further support

Genes with the motif in their promoter, continued:
Araha.38479s0013, Araha.38479s0014, Araha.38509s0001, Araha.38509s0002, Araha.38511s0001, Araha.38602s0003, Araha.38650s0007, Araha.38658s0002, Araha.38658s0004, Araha.3867s0003, Araha.3868s0004, Araha.3868s0012, Araha.3868s0014, Araha.3868s0020, Araha.38709s0001, Araha.3878s0001, Araha.38864s0002, Araha.38903s0001, Araha.38915s0002, Araha.38915s0003, Araha.38915s0004, Araha.38956s0001, Araha.38982s0001, Araha.39079s0004, Araha.39122s0003,
Araha.39155s0001, Araha.3916s0006, Araha.3916s0007, Araha.39182s0004, Araha.39182s0006, Araha.39199s0002, Araha.39199s0004, Araha.39200s0003, Araha.39200s0005, Araha.39269s0002, Araha.39269s0003, Araha.39277s0001, Araha.3931s0004, Araha.39335s0002, Araha.39335s0003, Araha.3950s0005, Araha.39510s0001, Araha.39595s0002, Araha.39620s0001, Araha.39620s0004, Araha.39640s0002, Araha.39649s0002, Araha.39649s0005, Araha.3969s0001, Araha.3974s0005,
Araha.3974s0013, Araha.3974s0015, Araha.3974s0017, Araha.3975s0003, Araha.3975s0009, Araha.3975s0014, Araha.39810s0001, Araha.39826s0001, Araha.39953s0001, Araha.39953s0002, Araha.39975s0002, Araha.39991s0008, Araha.39992s0001, Araha.40010s0001, Araha.40035s0002, Araha.40035s0004, Araha.40049s0001, Araha.40049s0004, Araha.4005s0005, Araha.40071s0002, Araha.40216s0005, Araha.4024s0015, Araha.4024s0016, Araha.4027s0002, Araha.40385s0001,
Araha.40385s0002, Araha.40385s0003, Araha.40425s0003, Araha.40568s0002, Araha.4056s0016, Araha.40600s0004, Araha.40652s0001, Araha.4066s0007, Araha.40693s0001, Araha.40753s0001, Araha.4092s0001, Araha.4092s0003, Araha.4092s0012, Araha.4092s0019, Araha.4092s0026, Araha.40945s0001, Araha.40978s0001, Araha.41014s0002, Araha.41031s0001, Araha.41052s0001, Araha.41052s0002, Araha.41098s0001, Araha.41179s0002, Araha.41233s0001, Araha.41332s0002,
Araha.41376s0001, Araha.4138s0002, Araha.4138s0003, Araha.41394s0003, Araha.4145s0001, Araha.41597s0002, Araha.41630s0001, Araha.41631s0001, Araha.4168s0001, Araha.4168s0002, Araha.4168s0003, Araha.4168s0008, Araha.41697s0001, Araha.4174s0005, Araha.41818s0001, Araha.41851s0002, Araha.4189s0002, Araha.4189s0004, Araha.4189s0006, Araha.4189s0007, Araha.4189s0008, Araha.4194s0002, Araha.4196s0002, Araha.4196s0004, Araha.4197s0010,
Araha.4197s0012, Araha.4197s0013, Araha.4197s0017, Araha.4197s0018, Araha.42008s0001, Araha.4200s0010, Araha.42039s0002, Araha.42090s0001, Araha.42090s0002, Araha.42136s0002, Araha.42136s0003, Araha.42148s0002, Araha.42154s0001, Araha.42200s0002, Araha.4221s0002, Araha.4221s0004, Araha.4221s0005, Araha.4221s0006, Araha.4221s0007, Araha.42221s0001, Araha.42290s0001, Araha.4229s0002, Araha.4229s0004, Araha.4229s0005, Araha.4229s0009,
Araha.4229s0010, Araha.4229s0011, Araha.4229s0014, Araha.4229s0016, Araha.4229s0017, Araha.42325s0001, Araha.4235s0003, Araha.4235s0006, Araha.4235s0014, Araha.4235s0022, Araha.4235s0023, Araha.4235s0025, Araha.4249s0004, Araha.4249s0006, Araha.4249s0011, Araha.4249s0017, Araha.4249s0020, Araha.4252s0002, Araha.42598s0003, Araha.4260s0001, Araha.4260s0002, Araha.4260s0003, Araha.4260s0004, Araha.4260s0005, Araha.4260s0006,
Araha.4260s0007, Araha.4262s0005, Araha.4262s0014, Araha.4280s0004, Araha.4280s0005, Araha.4280s0008, Araha.4280s0011, Araha.42842s0001, Araha.4285s0005, Araha.4285s0007, Araha.4285s0008, Araha.4285s0014, Araha.4299s0003, Araha.43001s0001, Araha.43003s0001, Araha.43003s0002, Araha.43003s0010, Araha.43006s0001, Araha.4300s0004, Araha.4300s0011, Araha.4300s0014, Araha.4302s0001, Araha.4309s0006, Araha.4309s0007, Araha.4309s0009,
Araha.4309s0014, Araha.4309s0015, Araha.4309s0016, Araha.43210s0001, Araha.43210s0002, Araha.43278s0001, Araha.43350s0002, Araha.43359s0001, Araha.43376s0001, Araha.43502s0001, Araha.43506s0001, Araha.43517s0002, Araha.43517s0003, Araha.43530s0002, Araha.4353s0001, Araha.4353s0008, Araha.4353s0017, Araha.43593s0002, Araha.4361s0002, Araha.4363s0001, Araha.43676s0001, Araha.43694s0001, Araha.43717s0005, Araha.4375s0002, Araha.4375s0003,
Araha.4378s0004, Araha.4378s0010, Araha.43838s0002, Araha.43842s0001, Araha.43843s0001, Araha.43843s0003, Araha.43914s0004, Araha.43943s0001, Araha.43972s0001, Araha.43982s0008, Araha.44075s0001, Araha.4408s0004, Araha.4408s0005, Araha.4414s0001, Araha.4414s0004, Araha.4414s0020, Araha.4414s0021, Araha.4416s0001, Araha.4416s0002, Araha.4416s0003, Araha.4416s0004, Araha.4416s0005, Araha.44180s0001, Araha.44194s0001, Araha.4425s0006,
Araha.4425s0023, Araha.4425s0024, Araha.4425s0027, Araha.4425s0031, Araha.4425s0032, Araha.4429s0003, Araha.4430s0002, Araha.4433s0003, Araha.4433s0004, Araha.4433s0011, Araha.4433s0014, Araha.4446s0001, Araha.4446s0007, Araha.44509s0001, Araha.44524s0002, Araha.44535s0003, Araha.44567s0001, Araha.44660s0001, Araha.44697s0001, Araha.4474s0004, Araha.4474s0005, Araha.4483s0001, Araha.4486s0004, Araha.44914s0001, Araha.44914s0004,
Araha.44956s0003, Araha.44968s0001, Araha.4496s0001, Araha.4496s0003, Araha.4496s0004, Araha.4504s0004, Araha.4507s0002, Araha.4507s0003, Araha.4507s0005, Araha.4507s0007, Araha.4507s0011, Araha.4507s0012, Araha.4507s0016, Araha.4507s0017, Araha.4507s0019, Araha.4507s0021, Araha.4507s0022, Araha.45202s0001, Araha.4530s0003, Araha.4531s0001, Araha.4531s0004, Araha.4531s0005, Araha.4531s0007, Araha.4531s0008, Araha.4531s0010,
Araha.4531s0012, Araha.4531s0018, Araha.4532s0005, Araha.4536s0005, Araha.4538s0001, Araha.4538s0010, Araha.4538s0011, Araha.4538s0013, Araha.4538s0023, Araha.4538s0025, Araha.4538s0027, Araha.4538s0028, Araha.4543s0001, Araha.4543s0005, Araha.45517s0001, Araha.45542s0001, Araha.4575s0003, Araha.45767s0001, Araha.45809s0001, Araha.45809s0002, Araha.4581s0004, Araha.4582s0001, Araha.4584s0002, Araha.4584s0003, Araha.4590s0001,
Araha.45936s0001, Araha.46031s0002, Araha.46150s0001, Araha.46254s0001, Araha.4629s0001, Araha.4629s0003, Araha.4629s0004, Araha.4629s0009, Araha.4629s0025, Araha.46415s0001, Araha.46415s0002, Araha.46415s0003, Araha.46447s0001, Araha.4647s0007, Araha.4647s0008, Araha.4647s0018, Araha.4647s0019, Araha.46505s0001, Araha.4673s0002, Araha.4673s0007, Araha.4673s0009, Araha.4685s0003, Araha.4685s0006, Araha.46870s0002, Araha.46962s0001,
Araha.47022s0002, Araha.4704s0002, Araha.4706s0004, Araha.4706s0005, Araha.4706s0011, Araha.4706s0012, Araha.4706s0029, Araha.4706s0030, Araha.4706s0034, Araha.47291s0001, Araha.4729s0004, Araha.47358s0002, Araha.4737s0005, Araha.4737s0006, Araha.47425s0003, Araha.4744s0002, Araha.4744s0009, Araha.4747s0008, Araha.4747s0009, Araha.4747s0012, Araha.4757s0001, Araha.4757s0002, Araha.4765s0012, Araha.47708s0001, Araha.47708s0003,
Araha.47708s0004, Araha.4788s0001, Araha.4790s0001, Araha.47938s0002, Araha.47992s0002, Araha.4802s0002, Araha.4814s0002, Araha.4815s0002, Araha.4820s0010, Araha.4820s0013, Araha.4820s0018, Araha.4820s0022, Araha.4822s0002, Araha.4822s0003, Araha.4822s0007, Araha.48230s0001, Araha.48233s0001, Araha.48242s0001, Araha.4827s0001, Araha.48336s0002, Araha.48336s0005, Araha.48336s0006, Araha.48336s0007, Araha.4834s0005, Araha.48377s0001,
Araha.48377s0003, Araha.4837s0004, Araha.4837s0005, Araha.48383s0001, Araha.48451s0001, Araha.48458s0002, Araha.48458s0004, Araha.4847s0007, Araha.4848s0005, Araha.4857s0002, Araha.4860s0005, Araha.4860s0008, Araha.4860s0013, Araha.4860s0021, Araha.4861s0001, Araha.4865s0001, Araha.48665s0003, Araha.48665s0004, Araha.4866s0009, Araha.48675s0006, Araha.48675s0007, Araha.48688s0001, Araha.4874s0002, Araha.4881s0001, Araha.4881s0006,
Araha.4881s0013, Araha.4881s0015, Araha.4885s0005, Araha.4885s0009, Araha.4889s0001, Araha.4890s0004, Araha.49082s0001, Araha.49103s0002, Araha.4910s0003, Araha.4912s0002, Araha.49142s0001, Araha.49158s0001, Araha.4917s0002, Araha.49210s0002, Araha.4921s0003, Araha.49268s0001, Araha.49268s0002, Araha.4931s0007, Araha.4935s0001, Araha.49363s0002, Araha.4940s0001, Araha.4940s0007, Araha.4940s0008, Araha.4940s0010, Araha.49491s0001,
Araha.4949s0001, Araha.4954s0003, Araha.4954s0005, Araha.4954s0007, Araha.4954s0008, Araha.4955s0001, Araha.4955s0002, Araha.4956s0004, Araha.4965s0003, Araha.4968s0004, Araha.4968s0008, Araha.4978s0001, Araha.4978s0002, Araha.49879s0008, Araha.49879s0017, Araha.4996s0010, Araha.4996s0014, Araha.4996s0017, Araha.4996s0018, Araha.5002s0001, Araha.5002s0002, Araha.5002s0003, Araha.5002s0004, Araha.5002s0005, Araha.5004s0002,
Araha.5004s0003, Araha.5004s0004, Araha.5004s0005, Araha.5004s0011, Araha.5004s0015, Araha.5006s0001, Araha.5006s0004, Araha.5006s0005, Araha.5006s0006, Araha.5006s0007, Araha.5006s0008, Araha.5006s0012, Araha.5006s0019, Araha.5006s0021, Araha.5006s0022, Araha.5006s0026, Araha.5006s0030, Araha.5007s0001, Araha.5008s0002, Araha.5008s0003, Araha.5008s0004, Araha.50124s0001, Araha.5020s0006, Araha.5020s0009, Araha.50263s0001,
Araha.5039s0003, Araha.5052s0002, Araha.5052s0004, Araha.5052s0010, Araha.5052s0019, Araha.5052s0020, Araha.5052s0034, Araha.5052s0036, Araha.5052s0038, Araha.5054s0001, Araha.50558s0001, Araha.50643s0001, Araha.50832s0001, Araha.50915s0001, Araha.5092s0001, Araha.5092s0006, Araha.5092s0009, Araha.5092s0011, Araha.5099s0002, Araha.5099s0005, Araha.5099s0006, Araha.5099s0009, Araha.51005s0001, Araha.5101s0003, Araha.5102s0004,
Araha.5102s0008, Araha.5102s0010, Araha.5102s0011, Araha.5102s0014, Araha.5106s0005, Araha.51079s0001, Araha.51079s0002, Araha.5107s0001, Araha.5115s0002, Araha.51292s0002, Araha.5131s0001, Araha.5132s0001, Araha.5134s0001, Araha.5140s0001, Araha.5140s0003, Araha.5144s0004, Araha.5144s0007, Araha.5150s0008, Araha.5150s0011, Araha.5150s0020, Araha.5154s0004, Araha.51589s0001, Araha.5159s0001, Araha.51616s0001, Araha.51704s0001,
Araha.51704s0002, Araha.51704s0005, Araha.51737s0002, Araha.5176s0001, Araha.5176s0002, Araha.51820s0001, Araha.51821s0001, Araha.5184s0005, Araha.5185s0002, Araha.5185s0003, Araha.51960s0001, Araha.51965s0002, Araha.51984s0004, Araha.5198s0002, Araha.5204s0004, Araha.5204s0005, Araha.5204s0006, Araha.52188s0001, Araha.5235s0001, Araha.5235s0002, Araha.5235s0003, Araha.52433s0003, Araha.5259s0002, Araha.52607s0003, Araha.5264s0002,
Araha.5271s0003, Araha.5271s0005, Araha.5274s0001, Araha.52791s0001, Araha.5281s0002, Araha.52945s0001, Araha.52989s0004, Araha.5299s0001, Araha.53162s0001, Araha.5318s0010, Araha.5323s0004, Araha.53259s0001, Araha.5329s0001, Araha.5329s0004, Araha.5333s0002, Araha.5333s0003, Araha.53436s0001, Araha.53452s0001, Araha.53460s0002, Araha.5348s0001, Araha.5348s0018, Araha.5348s0019, Araha.53528s0001, Araha.5353s0004, Araha.53589s0001,
Araha.5366s0002, Araha.5366s0005, Araha.5366s0009, Araha.53685s0001, Araha.5378s0002, Araha.53811s0001, Araha.5382s0003, Araha.5382s0004, Araha.53888s0001, Araha.5389s0001, Araha.5389s0003, Araha.53961s0001, Araha.53962s0001, Araha.5397s0002, Araha.54068s0001, Araha.5406s0004, Araha.5406s0005, Araha.5406s0007, Araha.54171s0003, Araha.54172s0001, Araha.54172s0002, Araha.54197s0001, Araha.5421s0004, Araha.5421s0005, Araha.5421s0007,
Araha.54230s0001, Araha.54322s0004, Araha.5436s0001, Araha.54378s0002, Araha.5438s0001, Araha.5438s0002, Araha.5438s0003, Araha.5438s0009, Araha.5438s0010, Araha.5438s0015, Araha.54390s0001, Araha.54390s0002, Araha.54488s0001, Araha.54571s0002, Araha.54571s0003, Araha.54754s0002, Araha.5485s0008, Araha.5485s0011, Araha.5488s0001, Araha.54920s0001, Araha.5497s0006, Araha.5497s0008, Araha.5498s0006, Araha.5498s0008, Araha.5498s0015,
Araha.5498s0023, Araha.5498s0024, Araha.5498s0025, Araha.5499s0005, Araha.55002s0001, Araha.5506s0002, Araha.5506s0003, Araha.5506s0007, Araha.55074s0002, Araha.5509s0003, Araha.5509s0006, Araha.5510s0003, Araha.5514s0003, Araha.55161s0002, Araha.5526s0001, Araha.5526s0005, Araha.5534s0007, Araha.5534s0009, Araha.5540s0014, Araha.5540s0015, Araha.5541s0005, Araha.5541s0006, Araha.55507s0001, Araha.5551s0003, Araha.55559s0002,
Araha.5556s0001, Araha.55677s0001, Araha.5575s0001, Araha.5579s0003, Araha.5579s0005, Araha.5588s0001, Araha.5597s0005, Araha.5597s0006, Araha.5597s0008, Araha.5597s0009, Araha.5597s0010, Araha.5599s0005, Araha.5599s0009, Araha.56039s0001, Araha.56154s0001, Araha.5618s0004, Araha.5618s0007, Araha.5618s0010, Araha.5618s0017, Araha.56193s0001, Araha.5633s0001, Araha.5635s0001, Araha.5635s0002, Araha.5635s0008, Araha.5635s0011,
Araha.5635s0013, Araha.56367s0002, Araha.56374s0001, Araha.5647s0005, Araha.5647s0006, Araha.56490s0002, Araha.5658s0003, Araha.5658s0004, Araha.5658s0006, Araha.5658s0007, Araha.5658s0009, Araha.5658s0012, Araha.56668s0005, Araha.5667s0005, Araha.5675s0005, Araha.56811s0001, Araha.56816s0001, Araha.5682s0002, Araha.56889s0001, Araha.56902s0001, Araha.57029s0002, Araha.57029s0003, Araha.5714s0002, Araha.5714s0003, Araha.5714s0004,
Araha.5715s0003, Araha.5715s0008, Araha.57287s0002, Araha.57288s0006, Araha.57288s0007, Araha.57301s0001, Araha.5731s0003, Araha.57380s0001, Araha.57432s0001, Araha.57496s0002, Araha.57496s0003, Araha.5749s0002, Araha.57632s0001, Araha.5765s0004, Araha.5777s0002, Araha.5777s0007, Araha.5777s0008, Araha.57831s0001, Araha.5787s0002, Araha.5787s0003, Araha.5811s0001, Araha.5814s0003, Araha.58195s0001, Araha.5820s0003, Araha.5821s0005,
Araha.5821s0007, Araha.5821s0010, Araha.58253s0001, Araha.5826s0003, Araha.5826s0004, Araha.5826s0005, Araha.5826s0010, Araha.5833s0001, Araha.5836s0002, Araha.5843s0004, Araha.5843s0006, Araha.5843s0008, Araha.5854s0001, Araha.5854s0002, Araha.5854s0003, Araha.5854s0009, Araha.5855s0002, Araha.5856s0001, Araha.5856s0002, Araha.5856s0007, Araha.58577s0002, Araha.5865s0001, Araha.5865s0002, Araha.5865s0005, Araha.5882s0001,
Araha.58903s0001, Araha.5892s0002, Araha.58947s0001, Araha.5903s0003, Araha.5904s0009, Araha.5907s0002, Araha.5909s0002, Araha.59103s0002, Araha.5913s0003, Araha.59178s0001, Araha.59185s0002, Araha.5918s0001, Araha.59191s0002, Araha.5928s0002, Araha.5929s0001, Araha.5929s0003, Araha.5929s0004, Araha.59312s0002, Araha.59391s0001, Araha.5940s0002, Araha.5940s0003, Araha.5942s0001, Araha.5942s0004, Araha.5942s0005, Araha.5953s0004,
Araha.5953s0005, Araha.5953s0007, Araha.5954s0004, Araha.59568s0001, Araha.59593s0002, Araha.5970s0001, Araha.5970s0008, Araha.59731s0001, Araha.59752s0001, Araha.5983s0001, Araha.5988s0002, Araha.5988s0004, Araha.5988s0006, Araha.59973s0004, Araha.59992s0001, Araha.6003s0005, Araha.6003s0009, Araha.6004s0002, Araha.6004s0003, Araha.60058s0001, Araha.60079s0002, Araha.60110s0001, Araha.6019s0003, Araha.6022s0007, Araha.6022s0015,
Araha.6022s0016, Araha.6022s0021, Araha.6032s0004, Araha.6040s0002, Araha.60447s0002, Araha.60482s0001, Araha.60485s0001, Araha.6061s0005, Araha.6074s0005, Araha.6074s0006, Araha.6074s0008, Araha.6074s0009, Araha.6094s0001, Araha.6095s0003, Araha.6095s0006, Araha.6098s0002, Araha.6115s0003, Araha.6120s0003, Araha.6120s0004, Araha.6120s0007, Araha.61250s0002, Araha.6128s0001, Araha.6152s0004, Araha.6153s0001, Araha.6161s0002,
Araha.61722s0001, Araha.61731s0002, Araha.6174s0012, Araha.6174s0016, Araha.6174s0017, Araha.6174s0019, Araha.6174s0020, Araha.6174s0027, Araha.6174s0028, Araha.6174s0029, Araha.6174s0030, Araha.6174s0032, Araha.61945s0001, Araha.6196s0009, Araha.6196s0010, Araha.62027s0001, Araha.62136s0001, Araha.6213s0006, Araha.6225s0001, Araha.6226s0002, Araha.62294s0001, Araha.62368s0001, Araha.6236s0006, Araha.6236s0008, Araha.6236s0010,
Araha.6236s0016, Araha.6243s0001, Araha.6249s0004, Araha.6249s0005, Araha.6249s0008, Araha.6256s0002, Araha.6257s0004, Araha.6257s0005, Araha.6257s0007, Araha.6257s0008, Araha.6257s0009, Araha.6257s0010, Araha.6257s0012, Araha.6257s0015, Araha.6257s0018, Araha.6257s0019, Araha.6262s0001, Araha.6262s0003, Araha.6262s0009, Araha.6262s0011, Araha.62690s0001, Araha.62837s0001, Araha.6292s0001, Araha.6292s0004, Araha.6302s0001,
Araha.6308s0001, Araha.63101s0002, Araha.6310s0002, Araha.6310s0006, Araha.6310s0007, Araha.6317s0001, Araha.63232s0001, Araha.6329s0001, Araha.6334s0002, Araha.63350s0001, Araha.6343s0014, Araha.6343s0015, Araha.6345s0003, Araha.6345s0004, Araha.6345s0005, Araha.6345s0008, Araha.6345s0009, Araha.6346s0001, Araha.6352s0002, Araha.6353s0001, Araha.6353s0003, Araha.6353s0010, Araha.63568s0001, Araha.63572s0003, Araha.6365s0002,
Araha.6365s0003, Araha.6365s0006, Araha.6365s0007, Araha.6365s0016, Araha.6366s0006, Araha.6366s0007, Araha.6366s0008, Araha.6366s0012, Araha.6366s0015, Araha.6372s0001, Araha.6382s0001, Araha.63875s0002, Araha.63942s0001, Araha.6394s0005, Araha.6396s0006, Araha.6396s0007, Araha.6396s0009, Araha.6396s0010, Araha.6396s0014, Araha.6410s0001, Araha.6418s0004, Araha.6418s0005, Araha.6424s0004, Araha.6424s0005, Araha.6424s0007,
Araha.6424s0012, Araha.64271s0001, Araha.6434s0001, Araha.6436s0002, Araha.6443s0001, Araha.64547s0001, Araha.6464s0001, Araha.6467s0004, Araha.6467s0018, Araha.6467s0019, Araha.6475s0002, Araha.6492s0001, Araha.6492s0002, Araha.6502s0001, Araha.6502s0003, Araha.6503s0002, Araha.6504s0001, Araha.6515s0001, Araha.65170s0001, Araha.65170s0002, Araha.65170s0003, Araha.65210s0001, Araha.65309s0001, Araha.65387s0001, Araha.65387s0004,
Araha.65387s0006, Araha.6538s0004, Araha.6538s0008, Araha.6538s0010, Araha.6542s0002, Araha.6542s0003, Araha.6542s0006, Araha.6542s0007, Araha.6542s0008, Araha.6542s0009, Araha.6542s0011, Araha.6545s0001, Araha.6552s0001, Araha.6556s0001, Araha.6556s0003, Araha.65658s0001, Araha.6580s0001, Araha.6604s0005, Araha.6604s0006, Araha.6606s0002, Araha.6616s0004, Araha.6616s0005, Araha.6616s0009, Araha.6616s0010, Araha.6616s0011,
Araha.6618s0002, Araha.6629s0003, Araha.66354s0001, Araha.6635s0001, Araha.6635s0002, Araha.66448s0002, Araha.66539s0001, Araha.6655s0001, Araha.6655s0003, Araha.6656s0002, Araha.66627s0001, Araha.6662s0001, Araha.6662s0002, Araha.6665s0001, Araha.66739s0003, Araha.6675s0001, Araha.6678s0001, Araha.6678s0004, Araha.6678s0005, Araha.6678s0011, Araha.6678s0013, Araha.66859s0002, Araha.6699s0001, Araha.6699s0008, Araha.6699s0011,
Araha.6699s0016, Araha.6699s0018, Araha.67097s0001, Araha.6714s0001, Araha.6716s0001, Araha.6726s0003, Araha.6729s0004, Araha.6729s0006, Araha.6729s0011, Araha.6734s0002, Araha.6740s0006, Araha.6740s0013, Araha.6742s0004, Araha.6747s0001, Araha.6747s0004, Araha.67509s0001, Araha.6751s0001, Araha.6751s0002, Araha.6751s0003, Araha.6751s0005, Araha.6755s0003, Araha.6761s0005, Araha.6761s0006, Araha.6761s0010, Araha.6780s0002,
Araha.6785s0004, Araha.67868s0002, Araha.67904s0002, Araha.6790s0001, Araha.6790s0009, Araha.6791s0001, Araha.6793s0001, Araha.6793s0005, Araha.68009s0002, Araha.6800s0001, Araha.68020s0001, Araha.68078s0001, Araha.6808s0003, Araha.6808s0006, Araha.6817s0002, Araha.6817s0006, Araha.68196s0003, Araha.6824s0002, Araha.6824s0004, Araha.6824s0005, Araha.6824s0011, Araha.68340s0001, Araha.6839s0003, Araha.6839s0004, Araha.68467s0004,
Araha.6848s0002, Araha.69001s0002, Araha.6900s0001, Araha.6900s0004, Araha.6900s0006, Araha.6900s0016, Araha.6908s0002, Araha.6915s0004, Araha.6928s0001, Araha.6928s0003, Araha.6929s0005, Araha.6937s0002, Araha.69440s0001, Araha.69440s0002, Araha.6970s0002, Araha.6970s0004, Araha.6970s0010, Araha.6970s0019, Araha.6976s0001, Araha.6976s0002, Araha.69862s0001, Araha.6988s0001, Araha.6988s0002, Araha.6997s0005, Araha.70058s0003,
Araha.7020s0003, Araha.7024s0004, Araha.7024s0005, Araha.7024s0010, Araha.7025s0006, Araha.70311s0001, Araha.7037s0007, Araha.7037s0008, Araha.7050s0002, Araha.7050s0008, Araha.7055s0004, Araha.70819s0001, Araha.7091s0001, Araha.7100s0006, Araha.7109s0009, Araha.7109s0014, Araha.7111s0002, Araha.71465s0002, Araha.71503s0001, Araha.71653s0002, Araha.7166s0005, Araha.7188s0007, Araha.7188s0008, Araha.7188s0009, Araha.7188s0010,
Araha.7189s0008, Araha.71984s0001, Araha.7206s0002, Araha.7206s0008, Araha.7206s0009, Araha.7206s0011, Araha.7206s0016, Araha.72070s0001, Araha.7208s0003, Araha.7212s0002, Araha.7212s0004, Araha.7223s0003, Araha.7223s0004, Araha.7223s0008, Araha.7242s0001, Araha.7242s0002, Araha.72494s0001, Araha.7254s0005, Araha.7254s0007, Araha.7279s0005, Araha.7283s0001, Araha.7283s0005, Araha.7283s0006, Araha.7283s0014, Araha.7299s0002,
Araha.7299s0003, Araha.7314s0001, Araha.7329s0001, Araha.7363s0003, Araha.7363s0007, Araha.7377s0002, Araha.7381s0002, Araha.7381s0007, Araha.7389s0001, Araha.7389s0002, Araha.7395s0004, Araha.7395s0007, Araha.7395s0008, Araha.7395s0010, Araha.7400s0001, Araha.7400s0007, Araha.7402s0003, Araha.7406s0002, Araha.7406s0007, Araha.7406s0017, Araha.7406s0019, Araha.7406s0021, Araha.7406s0022, Araha.7406s0025, Araha.7423s0002,
Araha.7438s0002, Araha.7438s0004, Araha.7438s0008, Araha.7438s0009, Araha.7496s0008, Araha.7500s0002, Araha.7505s0003, Araha.7513s0005, Araha.7513s0013, Araha.7513s0016, Araha.7517s0003, Araha.7517s0006, Araha.7517s0008, Araha.7517s0011, Araha.7517s0015, Araha.7517s0017, Araha.7551s0001, Araha.7551s0002, Araha.7551s0003, Araha.7551s0005, Araha.7562s0003, Araha.7562s0011, Araha.7562s0012, Araha.7562s0014, Araha.7575s0004,
Araha.7575s0005, Araha.7612s0003, Araha.7612s0004, Araha.7612s0010, Araha.7612s0011, Araha.7612s0026, Araha.7623s0001, Araha.7630s0001, Araha.7640s0007, Araha.7640s0008, Araha.7640s0009, Araha.7659s0001, Araha.7683s0003, Araha.7683s0006, Araha.7683s0009, Araha.7691s0002, Araha.7743s0002, Araha.7743s0008, Araha.7747s0003, Araha.7747s0010, Araha.7767s0002, Araha.7767s0015, Araha.7767s0017, Araha.7767s0018, Araha.7771s0003,
Araha.7776s0001, Araha.7776s0002, Araha.7784s0003, Araha.7802s0006, Araha.7802s0024, Araha.7805s0005, Araha.7805s0006, Araha.7805s0011, Araha.7805s0014, Araha.7809s0004, Araha.7809s0005, Araha.7812s0001, Araha.7828s0002, Araha.7832s0001, Araha.7834s0007, Araha.7834s0009, Araha.7837s0006, Araha.7837s0009, Araha.7837s0010, Araha.7837s0015, Araha.7837s0019, Araha.7837s0021, Araha.7846s0004, Araha.7846s0005, Araha.7875s0003,
Araha.7885s0002, Araha.7888s0003, Araha.7894s0003, Araha.7900s0002, Araha.7900s0004, Araha.7900s0005, Araha.7900s0015, Araha.7904s0002, Araha.7904s0010, Araha.7904s0011, Araha.7904s0013, Araha.7904s0014, Araha.7904s0015, Araha.7904s0020, Araha.7913s0004, Araha.7942s0002, Araha.7942s0003, Araha.7942s0008, Araha.7955s0003, Araha.7955s0006, Araha.7955s0014, Araha.7955s0018, Araha.7955s0019, Araha.7958s0001, Araha.7961s0005,
Araha.7961s0007, Araha.7962s0004, Araha.7962s0008, Araha.7962s0011, Araha.7989s0001, Araha.7989s0003, Araha.7998s0002, Araha.7999s0004, Araha.8008s0003, Araha.8052s0002, Araha.8060s0006, Araha.8063s0001, Araha.8063s0002, Araha.8073s0001, Araha.8077s0002, Araha.8092s0001, Araha.8092s0002, Araha.8092s0007, Araha.8092s0013, Araha.8092s0015, Araha.8092s0020, Araha.8092s0023, Araha.8092s0027, Araha.8092s0029, Araha.8106s0001,
Araha.8117s0005, Araha.8148s0002, Araha.8148s0010, Araha.8162s0001, Araha.8162s0002, Araha.8163s0002, Araha.8175s0002, Araha.8175s0010, Araha.8175s0013, Araha.8175s0015, Araha.8175s0018, Araha.8175s0022, Araha.8175s0023, Araha.8175s0024, Araha.8175s0025, Araha.8200s0006, Araha.8220s0003, Araha.8237s0002, Araha.8237s0003, Araha.8269s0007, Araha.8291s0003, Araha.8306s0001, Araha.8306s0007, Araha.8306s0018, Araha.8306s0019,
Araha.8309s0001, Araha.8311s0002, Araha.8312s0002, Araha.8331s0001, Araha.8335s0009, Araha.8335s0010, Araha.8353s0001, Araha.8354s0001, Araha.8356s0003, Araha.8356s0005, Araha.8356s0006, Araha.8367s0002, Araha.8367s0004, Araha.8367s0005, Araha.8378s0011, Araha.8380s0002, Araha.8386s0003, Araha.8400s0005, Araha.8400s0006, Araha.8409s0008, Araha.8413s0002, Araha.8420s0002, Araha.8420s0003, Araha.8420s0004, Araha.8439s0002,
Araha.8439s0004, Araha.8443s0001, Araha.8452s0001, Araha.8462s0001, Araha.8490s0018, Araha.8558s0001, Araha.8572s0001, Araha.8578s0003, Araha.8579s0002, Araha.8594s0001, Araha.8600s0009, Araha.8608s0001, Araha.8614s0006, Araha.8614s0008, Araha.8625s0009, Araha.8625s0010, Araha.8634s0001, Araha.8671s0001, Araha.8671s0007, Araha.8674s0009, Araha.8674s0012, Araha.8674s0016, Araha.8674s0017, Araha.8674s0023, Araha.8678s0003,
Araha.8678s0005, Araha.8689s0003, Araha.8689s0004, Araha.8689s0005, Araha.8689s0009, Araha.8689s0012, Araha.8689s0018, Araha.8689s0022, Araha.8689s0025, Araha.8703s0003, Araha.8703s0004, Araha.8703s0006, Araha.8705s0002, Araha.8705s0004, Araha.8755s0002, Araha.8755s0005, Araha.8755s0006, Araha.8755s0007, Araha.8772s0001, Araha.8775s0004, Araha.8775s0005, Araha.8789s0001, Araha.8800s0003, Araha.8802s0001, Araha.8816s0001,
Araha.8816s0002, Araha.8818s0006, Araha.8818s0009, Araha.8819s0006, Araha.8819s0007, Araha.8819s0008, Araha.8819s0009, Araha.8819s0012, Araha.8819s0015, Araha.8819s0016, Araha.8819s0019, Araha.8819s0021, Araha.8819s0025, Araha.8830s0002, Araha.8830s0004, Araha.8830s0006, Araha.8830s0008, Araha.8830s0009, Araha.8832s0001, Araha.8832s0002, Araha.8832s0003, Araha.8838s0002, Araha.8849s0002, Araha.8855s0004, Araha.8855s0006,
Araha.8855s0009, Araha.8868s0001, Araha.8902s0002, Araha.8919s0001, Araha.8919s0004, Araha.8919s0006, Araha.8919s0007, Araha.8919s0009, Araha.8967s0008, Araha.8989s0002, Araha.8989s0003, Araha.9006s0002, Araha.9006s0003, Araha.9010s0001, Araha.9010s0004, Araha.9010s0005, Araha.9024s0001, Araha.9027s0005, Araha.9027s0006, Araha.9027s0007, Araha.9032s0001, Araha.9032s0006, Araha.9041s0005, Araha.9041s0006, Araha.9059s0001,
Araha.9059s0005, Araha.9061s0001, Araha.9061s0002, Araha.9062s0006, Araha.9065s0001, Araha.9065s0002, Araha.9074s0004, Araha.9087s0010, Araha.9087s0013, Araha.9089s0006, Araha.9089s0009, Araha.9089s0010, Araha.9097s0002, Araha.9118s0005, Araha.9118s0006, Araha.9118s0009, Araha.9118s0010, Araha.9118s0013, Araha.9123s0001, Araha.9126s0003, Araha.9142s0002, Araha.9156s0002, Araha.9157s0004, Araha.9182s0001, Araha.9182s0007,
Araha.9182s0008, Araha.9191s0002, Araha.9216s0001, Araha.9216s0002, Araha.9216s0003, Araha.9231s0002, Araha.9274s0005, Araha.9274s0007, Araha.9281s0004, Araha.9284s0001, Araha.9285s0001, Araha.9293s0005, Araha.9293s0006, Araha.9293s0010, Araha.9312s0001, Araha.9315s0001, Araha.9334s0002, Araha.9361s0001, Araha.9364s0002, Araha.9365s0001, Araha.9369s0001, Araha.9369s0003, Araha.9375s0009, Araha.9377s0001, Araha.9429s0001,
Araha.9442s0002, Araha.9442s0005, Araha.9453s0002, Araha.9455s0003, Araha.9462s0010, Araha.9474s0008, Araha.9474s0009, Araha.9507s0009, Araha.9507s0010, Araha.9507s0011, Araha.9513s0001, Araha.9513s0002, Araha.9535s0001, Araha.9536s0001, Araha.9536s0006, Araha.9536s0008, Araha.9536s0009, Araha.9540s0001, Araha.9540s0005, Araha.9540s0006, Araha.9544s0004, Araha.9544s0007, Araha.9554s0001, Araha.9570s0005, Araha.9571s0001,
Araha.9576s0001, Araha.9576s0004, Araha.9581s0006, Araha.9614s0004, Araha.9614s0008, Araha.9614s0012, Araha.9614s0016, Araha.9617s0002, Araha.9617s0008, Araha.9637s0001, Araha.9638s0001, Araha.9642s0001, Araha.9655s0004, Araha.9679s0003, Araha.9698s0001, Araha.9698s0003, Araha.9736s0002, Araha.9740s0004, Araha.9743s0002, Araha.9751s0002, Araha.9757s0003, Araha.9764s0003, Araha.9764s0004, Araha.9764s0006, Araha.9764s0010,
Araha.9773s0004, Araha.9810s0009, Araha.9818s0003, Araha.9818s0005, Araha.9819s0003, Araha.9836s0006, Araha.9836s0007, Araha.9836s0008, Araha.9848s0001, Araha.9852s0002, Araha.9852s0008, Araha.9878s0003, Araha.9897s0003, Araha.9900s0001, Araha.9917s0003, Araha.9920s0003, Araha.9920s0006, Araha.9925s0008, Araha.9925s0011, Araha.9925s0012, Araha.9941s0002, Araha.9941s0006, Araha.9941s0007, Araha.9960s0001, Araha.9992s0006,
Araha.9992s0009
